L-lysine degradation via saccharopine pathway in Plasmodium relictum

Class: Amino-acid degradation. Proteins placed by automatic annotation (unreviewed entries).

Other members. Genes: PRELSG_1418600 (A0A1J1HEH7)
